Gut microbiome atlas model msp_1692: Inositol phosphate metabolism
Organism: unclassified Muribaculaceae (metagenomic species pangenome msp_1692)
4 reactions.
The model file names no subsystems; reactions are grouped by the subsystem or pathway that their identifiers have in BiGG, VMH, KEGG or MetaCyc, so a group may be only a fragment of its pathway.

1. myo-Inositol 1-phosphate phosphahydrolase, EC 3.1.3.25
   H2O + Inositol 1-phosphate -> Phosphate + H+ + L-Inositol  (cytosol)

2. myo-Inositol 4-phosphate phosphahydrolase, EC 3.1.3.25
   H2O + Inositol 4-phosphate -> Phosphate + H+ + L-Inositol  (cytosol)

3. D-myo-Inositol 1,3,4,5-tetrakisphosphate 3-phosphohydrolase, EC 3.1.3.62
   H2O + Inositol 1,3,4,5-tetrakisphosphate -> Phosphate + H+ + Ins(1,4,5)P3  (cytosol)

4. ATP:1-Phosphatidyl-1D-myo-inositol 4-phosphotransferase, EC 2.7.1.67
   ATP + 1-Phosphatidyl-myo-inositol -> ADP + Phosphatidylinositol 4-phosphate  (cytosol)